L-arginine biosynthesis in Pedococcus cremeus

Class: Amino-acid biosynthesis. Proteins placed by automatic annotation (unreviewed entries).

Sub-pathway: N(2)-acetyl-L-ornithine from L-glutamate
Step 1 of 4: amino-acid N-acetyltransferase (EC 2.3.1.1); glutamate N-acetyltransferase (EC 2.3.1.35). Genes: argJ (SAMN05216199_0444, A0A1H9XTX5)
  L-glutamate + acetyl-CoA = N-acetyl-L-glutamate + CoA + H(+) [RHEA:24292]
  N(2)-acetyl-L-ornithine + L-glutamate = N-acetyl-L-glutamate + L-ornithine [RHEA:15349]
Step 2 of 4: acetylglutamate kinase (EC 2.7.2.8). Genes: argB (SAMN05216199_0445, A0A1H9XV89)
  N-acetyl-L-glutamate + ATP = N-acetyl-L-glutamyl 5-phosphate + ADP [RHEA:14629]
Step 3 of 4: N-acetyl-gamma-glutamyl-phosphate reductase (EC 1.2.1.38). Genes: argC (SAMN05216199_0442, A0A1H9XV06)
  N-acetyl-L-glutamate 5-semialdehyde + phosphate + NADP(+) = N-acetyl-L-glutamyl 5-phosphate + NADPH + H(+) [RHEA:21588]
Step 4 of 4: acetylornithine transaminase (EC 2.6.1.11). Genes: argD (SAMN05216199_0446, A0A1H9XTU7)
  N(2)-acetyl-L-ornithine + 2-oxoglutarate = N-acetyl-L-glutamate 5-semialdehyde + L-glutamate [RHEA:18049]

Sub-pathway: carbamoyl phosphate from bicarbonate
Step 1 of 1: carbamoyl-phosphate synthase (glutamine-hydrolyzing) (EC 6.3.5.5). Genes: carA (SAMN05216199_3393, A0A1H9X3N8)
  hydrogencarbonate + L-glutamine + 2 ATP + H2O = carbamoyl phosphate + L-glutamate + 2 ADP + phosphate + 2 H(+) [RHEA:18633]
  L-glutamine + H2O = L-glutamate + NH4(+) [RHEA:15889]
Step 1 of 1: carbamoyl-phosphate synthase (glutamine-hydrolyzing) (EC 6.3.5.5); carbamoyl-phosphate synthase (ammonia) (EC 6.3.4.16). Genes: carB (SAMN05216199_3392, A0A1H9X2V1)
  hydrogencarbonate + L-glutamine + 2 ATP + H2O = carbamoyl phosphate + L-glutamate + 2 ADP + phosphate + 2 H(+) [RHEA:18633]
  hydrogencarbonate + NH4(+) + 2 ATP = carbamoyl phosphate + 2 ADP + phosphate + 2 H(+) [RHEA:18029]

Sub-pathway: L-arginine from L-ornithine and carbamoyl phosphate
Step 2 of 3: argininosuccinate synthase (EC 6.3.4.5). Genes: argG (SAMN05216199_0900, A0A1H9RAZ1)
  L-citrulline + L-aspartate + ATP = 2-(N(omega)-L-arginino)succinate + AMP + diphosphate + H(+) [RHEA:10932]
Step 3 of 3: argininosuccinate lyase (EC 4.3.2.1). Genes: argH (SAMN05216199_0449, A0A1H9XTV4)
  2-(N(omega)-L-arginino)succinate = fumarate + L-arginine [RHEA:24020]

Not placed at a step:
Other members. Genes: argR (SAMN05216199_0448, A0A1H9XU73)
